MapMan bin: Protein biosynthesis > translation initiation > Pre-Initiation Complex (PIC) module > eIF3 mRNA-to-PIC binding complex > component eIF3g
Species: Lotus japonicus
Database: MapMan bin assignment (MapMan store resource 543)
Identifier: 17.3.1.3.7
Parent bin: Protein biosynthesis > translation initiation > Pre-Initiation Complex (PIC) module > eIF3 mRNA-to-PIC binding complex

Genes assigned to this bin (2):
- lotjagi2g1v0336600
- lotjagi1g1v0137500
